A KEGG organism pathway
Organism: Erwinia tasmaniensis (Prokaryotes > Bacteria > Enterobacteria > Erwinia)
Projected from a reference pathway through KEGG orthologs, so not all of it need apply to this organism.

Interactions and regulation (reference wiring, genes placed by orthology)
  iscS activates sseA.
  iscS activates tusA.
  tusA activates tusD.
  tusD activates tusC and tusE.
  tusE activates trmU by binding.
  moaD binds moeB/thiF.
  moaD activates moaE.
  iscS activates moeB/thiF.
  tusB activates tusC.
  iscS activates thiI.

Genes
  iscS (ETA_10200): Cysteine desulfurase (NifS protein homolog) [K04487; EC 2.8.1.7]
  sseA (ETA_10230): 3-mercaptopyruvate:cyanide sulfurtransferase [K01011; EC 2.8.1.1, 2.8.1.2]
  tusA (ETA_32830): Sulfurtransferase (tRNA 2-thiouridine synthesizing protein A) [K04085; EC 2.8.1.-]
  tusB (ETA_31700): tRNA 2-thiouridine synthesizing protein B, protein TusB [K07237]
  tusC (ETA_31710): tRNA 2-thiouridine synthesizing protein C, protein TusC [K07236]
  tusD (ETA_31720): Sulfurtransferase TusD (tRNA 2-thiouridine synthesizing protein D) [K07235; EC 2.8.1.-]
  tusE (ETA_20910): Sulfurtransferase (tRNA 2-thiouridine synthesizing protein E) [K11179; EC 2.8.1.-]
  trmU (ETA_19670): tRNA (5-methylaminomethyl-2-thiouridylate)-methyltransferase [K00566; EC 2.8.1.13]
  moaE (ETA_22550): Molybdopterin-converting factor subunit 2 [K03635; EC 2.8.1.12]
  moaA (ETA_22590): Molybdenum cofactor biosynthesis protein A [K03639; EC 4.1.99.22]
  moaD (ETA_22560): Molybdopterin biosynthesis protein [K03636]
  moeB (ETA_21940): Molybdopterin biosynthesis protein [K21029; EC 2.7.7.80]
  thiF (ETA_07740): Thiamine biosynthesis protein ThiF [K21147; EC 2.7.7.80, 2.7.7.-, 2.8.1.11, 2.8.1.-]
  moaC (ETA_22570): Molybdopterin cofactor biosynthesis protein [K03637; EC 4.6.1.17]
  mog (ETA_07030): Molybdopterin biosynthesis mog protein [K03831; EC 2.7.7.75]
  moaB (ETA_22580): Molybdopterin biosynthesis [K03638; EC 2.7.7.75]
  thiI (ETA_25240): Thiamine biosynthesis protein ThiI [K03151; EC 2.8.1.4]
  thiS (ETA_07720): Thiamine biosynthesis protein ThiS [K03154]

The pathway described above: Sulfur relay system - Erwinia tasmaniensis
KEGG pathway eta04122
Class: Genetic Information Processing > Folding, sorting and degradation
